Organism: Sporisorium graminicola. Proteins placed by automatic annotation (unreviewed entries).

Sub-pathway: myo-inositol from D-glucose 6-phosphate
Step 1 of 2: inositol-3-phosphate synthase (EC 5.5.1.4). Genes: EX895_002910 (A0A4U7KUK7)
  D-glucose 6-phosphate = 1D-myo-inositol 3-phosphate [RHEA:10716]
Step 2 of 2: inositol-phosphate phosphatase (EC 3.1.3.25). Genes: EX895_005408 (A0A4U7KPT0)
  a myo-inositol phosphate + H2O = myo-inositol + phosphate [RHEA:24056]

Pathway: myo-inositol biosynthesis (polyol metabolism) in Sporisorium graminicola.
